L-methionine biosynthesis via de novo pathway in Lactiplantibacillus mudanjiangensis

Class: Amino-acid biosynthesis. Proteins placed by automatic annotation (unreviewed entries).

Sub-pathway: L-homoserine from L-aspartate
Step 1 of 3: aspartate kinase (EC 2.7.2.4). Genes: MUDAN_MDHGFNIF_01014 (A0A660E8N3), MUDAN_MDHGFNIF_01492 (A0A660EA95)
  L-aspartate + ATP = 4-phospho-L-aspartate + ADP [RHEA:23776]
Step 2 of 3: aspartate-semialdehyde dehydrogenase (EC 1.2.1.11). Genes: asd (MUDAN_MDHGFNIF_02371, A0A660DVX6), asd (MUDAN_MDHGFNIF_03478, A0A660E8D6)
  L-aspartate 4-semialdehyde + phosphate + NADP(+) = 4-phospho-L-aspartate + NADPH + H(+) [RHEA:24284]
Step 3 of 3: homoserine dehydrogenase (EC 1.1.1.3). Genes: MUDAN_MDHGFNIF_02400 (A0A660DZC9), MUDAN_MDHGFNIF_00672 (A0A660E601)
  L-homoserine + NADP(+) = L-aspartate 4-semialdehyde + NADPH + H(+) [RHEA:15761]

Sub-pathway: L-methionine from L-homocysteine (MetE route)
Step 1 of 1: 5-methyltetrahydropteroyltriglutamate--homocysteine S-methyltransferase (EC 2.1.1.14). Genes: metE (MUDAN_MDHGFNIF_01197, A0A660E947)
  5-methyltetrahydropteroyltri-L-glutamate + L-homocysteine = tetrahydropteroyltri-L-glutamate + L-methionine [RHEA:21196]

Sub-pathway: O-acetyl-L-homoserine from L-homoserine
Step 1 of 1: homoserine O-acetyltransferase (EC 2.3.1.31). Genes: metAA (MUDAN_MDHGFNIF_02398, A0A660E3S1)
  L-homoserine + acetyl-CoA = O-acetyl-L-homoserine + CoA [RHEA:13701]
